A KEGG organism pathway
Organism: Caldinitratiruptor microaerophilus (Prokaryotes > Bacteria > Clostridia > Caldinitratiruptor)
Projected from a reference pathway through KEGG orthologs, so not all of it need apply to this organism.

Reactions
- 4-Aminobutanoate <=> Succinate semialdehyde. 4-Aminobutanoate + 2-Oxoglutarate <=> Succinate semialdehyde + L-Glutamate (R01648, EC 2.6.1.19). Catalysed by 4-aminobutyrate aminotransferase / (S)-3-amino-2-methylpropionate transaminase / 5-aminovalerate transaminase: gabT_1 (caldi_11950), gabT_2 (caldi_12230), gabT_3 (caldi_24410).
- L-Glutamate <=> Ammonia + 2-Oxoglutarate. L-Glutamate + NAD+ + H2O <=> 2-Oxoglutarate + Ammonia + NADH + H+ (R00243, EC 1.4.1.2, 1.4.1.3). Catalysed by glutamate dehydrogenase: gluD (caldi_18860); glutamate dehydrogenase (NAD(P)+): gudB (caldi_25730).
- L-Glutamate <=> Ammonia + 2-Oxoglutarate. L-Glutamate + NADP+ + H2O <=> 2-Oxoglutarate + Ammonia + NADPH + H+ (R00248, EC 1.4.1.13, 1.4.1.3). Catalysed by glutamate dehydrogenase (NAD(P)+): gudB; glutamate synthase (NADPH) large chain: caldi_09830.
- L-Glutamine + 2-Oxoglutarate => L-Glutamate. 2 L-Glutamate + NADP+ <=> L-Glutamine + 2-Oxoglutarate + NADPH + H+ (R00114, EC 1.4.1.13). Catalysed by glutamate synthase (NADPH) large chain: caldi_09830.
- L-Glutamate => L-Glutamine. ATP + L-Glutamate + Ammonia <=> ADP + Orthophosphate + L-Glutamine (R00253, EC 6.3.1.2). Catalysed by glutamine synthetase: caldi_10990, caldi_12530, caldi_26790.
- L-Glutamine => Ammonia + L-Glutamate. L-Glutamine + H2O <=> L-Glutamate + Ammonia (R00256, EC 3.5.1.2, 6.3.5.5). Catalysed by carbamoyl-phosphate synthase large subunit: caldi_23930; carbamoyl-phosphate synthase small subunit: carA (caldi_23940); phosphoribosylformylglycinamidine synthase subunit PurQ / glutaminase: purQ (caldi_23740).
- L-Glutamine => Carbamoyl phosphate. 2 ATP + L-Glutamine + HCO3- + H2O <=> 2 ADP + Orthophosphate + L-Glutamate + Carbamoyl phosphate (R00575, EC 6.3.5.5). Catalysed by carbamoyl-phosphate synthase large subunit: caldi_23930; carbamoyl-phosphate synthase small subunit: carA.
- L-Glutamine => D-Glucosamine 6-phosphate. L-Glutamine + D-Fructose 6-phosphate <=> L-Glutamate + D-Glucosamine 6-phosphate (R00768, EC 2.6.1.16). Catalysed by glutamine---fructose-6-phosphate transaminase (isomerizing): glmS (caldi_27400).
- L-Glutamine => 5-Phosphoribosylamine. 5-Phosphoribosylamine + Diphosphate + L-Glutamate <=> L-Glutamine + 5-Phospho-alpha-D-ribose 1-diphosphate + H2O (R01072, EC 2.4.2.14). Catalysed by amidophosphoribosyltransferase: purF (caldi_23720).
- (S)-1-Pyrroline-5-carboxylate <=> L-Glutamate. (S)-1-Pyrroline-5-carboxylate + NAD+ + 2 H2O <=> L-Glutamate + NADH + H+ (R00707, EC 1.2.1.88). Catalysed by 1-pyrroline-5-carboxylate dehydrogenase: rocA (caldi_20210).
- (S)-1-Pyrroline-5-carboxylate <=> L-Glutamate. (S)-1-Pyrroline-5-carboxylate + NADP+ + 2 H2O <=> L-Glutamate + NADPH + H+ (R00708, EC 1.2.1.88). Catalysed by 1-pyrroline-5-carboxylate dehydrogenase: rocA.
- Pyruvate => L-Alanine. L-Alanine + NAD+ + H2O <=> Pyruvate + Ammonia + NADH + H+ (R00396, EC 1.4.1.1). Catalysed by alanine dehydrogenase: caldi_10410.
- L-Alanine => Pyruvate. L-Alanine + Glyoxylate <=> Pyruvate + Glycine (R00369, EC 2.6.1.44). Catalysed by alanine-glyoxylate transaminase / serine-glyoxylate transaminase / serine-pyruvate transaminase: caldi_31620.
- L-Aspartate <=> Oxaloacetate. L-Aspartate + 2-Oxoglutarate <=> Oxaloacetate + L-Glutamate (R00355, EC 2.6.1.1). Catalysed by aspartate aminotransferase: caldi_01690, caldi_20570.
- L-Aspartate <=> L-Asparagine. ATP + L-Aspartate + L-Glutamine + H2O <=> AMP + Diphosphate + L-Asparagine + L-Glutamate (R00578, EC 6.3.5.4). Catalysed by asparagine synthase (glutamine-hydrolysing): caldi_06530.
- L-Aspartate => N6-(1,2-Dicarboxyethyl)-AMP. GTP + IMP + L-Aspartate <=> GDP + Orthophosphate + N6-(1,2-Dicarboxyethyl)-AMP (R01135, EC 6.3.4.4). Catalysed by adenylosuccinate synthase: purA (caldi_29320).
- N6-(1,2-Dicarboxyethyl)-AMP => Fumarate. N6-(1,2-Dicarboxyethyl)-AMP <=> Fumarate + AMP (R01083, EC 4.3.2.2). Catalysed by adenylosuccinate lyase: purB (caldi_23780).
- L-Aspartate => N-Carbamoyl-L-aspartate. Carbamoyl phosphate + L-Aspartate <=> Orthophosphate + N-Carbamoyl-L-aspartate (R01397, EC 2.1.3.2). Catalysed by aspartate carbamoyltransferase catalytic subunit: pyrB (caldi_17800).
- L-Aspartate => N-(L-Arginino)succinate. ATP + L-Citrulline + L-Aspartate <=> AMP + Diphosphate + N-(L-Arginino)succinate (R01954, EC 6.3.4.5). Catalysed by argininosuccinate synthase: argG (caldi_23970).
- N-(L-Arginino)succinate => Fumarate. N-(L-Arginino)succinate <=> Fumarate + L-Arginine (R01086, EC 4.3.2.1). Catalysed by argininosuccinate lyase: argH (caldi_23950).

Compounds on the reference map, across all species
Ammonia; Pyruvate; L-Glutamate; 2-Oxoglutarate; Oxaloacetate; L-Alanine; Succinate; L-Aspartate; L-Glutamine; Fumarate; L-Asparagine; Citrate; Carbamoyl phosphate; Succinate semialdehyde; 4-Aminobutanoate; D-Glucosamine 6-phosphate; D-Aspartate; N-Carbamoyl-L-aspartate; 2-Oxoglutaramate; N-Acetyl-L-aspartate; 2-Oxosuccinamate; 5-Phosphoribosylamine; N-(L-Arginino)succinate; N6-(1,2-Dicarboxyethyl)-AMP; (S)-1-Pyrroline-5-carboxylate; N-Acetylaspartylglutamate; beta-Citryl-L-glutamate; N-Acetylaspartylglutamylglutamate

Name of this pathway: Alanine, aspartate and glutamate metabolism - Caldinitratiruptor microaerophilus
KEGG pathway cmic00250
Class: Metabolism > Amino acid metabolism

Related pathways
- Glycolysis / Gluconeogenesis; Citrate cycle (TCA cycle); Arginine biosynthesis; Purine metabolism; Pyrimidine metabolism; Glycine, serine and threonine metabolism; Monobactam biosynthesis; Lysine biosynthesis; Arginine and proline metabolism; Histidine metabolism; beta-Alanine metabolism; Cyanoamino acid metabolism; D-Amino acid metabolism; Glutathione metabolism; Amino sugar and nucleotide sugar metabolism; Pyruvate metabolism; Glyoxylate and dicarboxylate metabolism; Butanoate metabolism; C5-Branched dibasic acid metabolism; Nicotinate and nicotinamide metabolism; Pantothenate and CoA biosynthesis; Porphyrin metabolism; Nitrogen metabolism
